Pyridoxal 5'-phosphate biosynthesis in Brevibacterium antiquum

Class: Cofactor biosynthesis. Proteins placed by automatic annotation (unreviewed entries).

Member: pyridoxal 5'-phosphate synthase (glutamine hydrolyzing) (EC 4.3.3.6). Genes: pdxS (BANT10_01375, A0A2H1IXD8)
  aldehydo-D-ribose 5-phosphate + D-glyceraldehyde 3-phosphate + L-glutamine = pyridoxal 5'-phosphate + L-glutamate + phosphate + 3 H2O + H(+) [RHEA:31507]
Member: pyridoxal 5'-phosphate synthase (glutamine hydrolyzing) (EC 4.3.3.6); glutaminase (EC 3.5.1.2). Genes: pdxT (BANT10_01374, A0A2H1IWY2)
  aldehydo-D-ribose 5-phosphate + D-glyceraldehyde 3-phosphate + L-glutamine = pyridoxal 5'-phosphate + L-glutamate + phosphate + 3 H2O + H(+) [RHEA:31507]
  L-glutamine + H2O = L-glutamate + NH4(+) [RHEA:15889]
